L-threonine degradation via oxydo-reductase pathway in Pontibacter diazotrophicus

Class: Amino-acid degradation. Proteins placed by automatic annotation (unreviewed entries).

Sub-pathway: glycine from L-threonine
Step 2 of 2: glycine C-acetyltransferase (EC 2.3.1.29). Genes: kbl (DXT99_26160, A0A3D8L104)
  glycine + acetyl-CoA = (2S)-2-amino-3-oxobutanoate + CoA [RHEA:20736]
